Organism: Sequoiadendron giganteum
Source: MapMan bin assignment (PLAZA 5.0)

Genes assigned to this bin (1):
- SEGI_26035

MapMan bin: DNA damage response > base excision repair (BER) > apurinic/apyrimidinic (AP) endonuclease activities > AP-endonuclease (APE1)
Identifier: 14.5.10.1
Parent bin: DNA damage response > base excision repair (BER) > apurinic/apyrimidinic (AP) endonuclease activities
